Arginine and proline metabolism - Hungatella hathewayi
KEGG pathway hhj00330
Organism: Hungatella hathewayi (Prokaryotes > Bacteria > Clostridia > Hungatella)
Projected from a reference pathway through KEGG orthologs, so not all of it need apply to this organism.
Class: Metabolism > Amino acid metabolism

## Proline biosynthesis, glutamate => proline (module M00015, complete in this genome)
1) L-Glutamate => L-Glutamyl 5-phosphate. ATP + L-Glutamate <=> ADP + L-Glutamyl 5-phosphate (R00239, EC 2.7.2.11). Catalysed by glutamate 5-kinase: proB (NQ487_15170).
2) L-Glutamyl 5-phosphate => L-Glutamate 5-semialdehyde. L-Glutamate 5-semialdehyde + Orthophosphate + NADP+ <=> L-Glutamyl 5-phosphate + NADPH + H+ (R03313, EC 1.2.1.41). Catalysed by glutamate-5-semialdehyde dehydrogenase: NQ487_15155.
3) L-Glutamate 5-semialdehyde <=> (S)-1-Pyrroline-5-carboxylate. L-Glutamate 5-semialdehyde <=> (S)-1-Pyrroline-5-carboxylate + H2O (R03314). Non-enzymatic.
4) (S)-1-Pyrroline-5-carboxylate <=> L-Proline. L-Proline + NADP+ <=> (S)-1-Pyrroline-5-carboxylate + NADPH + H+ (R01251, EC 1.5.1.2). Catalysed by pyrroline-5-carboxylate reductase: proC (NQ487_20920), proC (NQ487_25325).

## Further reactions
* (S)-1-Pyrroline-5-carboxylate <=> L-Proline. L-Proline + NAD+ <=> (S)-1-Pyrroline-5-carboxylate + NADH + H+ (R01248, EC 1.5.1.2). Catalysed by pyrroline-5-carboxylate reductase: proC.
* 4-Guanidinobutanamide => 4-Guanidinobutanoate. 4-Guanidinobutanamide + H2O <=> 4-Guanidinobutanoate + Ammonia (R03180, EC 3.5.1.4). Catalysed by amidase: NQ487_13150.
* Putrescine => N-Acetylputrescine. Acetyl-CoA + Putrescine <=> CoA + N-Acetylputrescine (R01154, EC 2.3.1.57). Catalysed by diamine N-acetyltransferase: NQ487_09060.
* L-1-Pyrroline-3-hydroxy-5-carboxylate => Hydroxyproline. Hydroxyproline + NAD+ <=> L-1-Pyrroline-3-hydroxy-5-carboxylate + NADH + H+ (R03291, EC 1.5.1.2). Catalysed by pyrroline-5-carboxylate reductase: proC.
* L-1-Pyrroline-3-hydroxy-5-carboxylate => Hydroxyproline. Hydroxyproline + NADP+ <=> L-1-Pyrroline-3-hydroxy-5-carboxylate + NADPH + H+ (R03293, EC 1.5.1.2). Catalysed by pyrroline-5-carboxylate reductase: proC.
* L-erythro-4-Hydroxyglutamate => (4R)-4-Hydroxy-2-oxoglutarate. L-erythro-4-Hydroxyglutamate + 2-Oxoglutarate <=> (4R)-4-Hydroxy-2-oxoglutarate + L-Glutamate (R05052, EC 2.6.1.1). Catalysed by aspartate aminotransferase: NQ487_10250.

## Modules complete in this genome
* Proline biosynthesis, glutamate => proline (M00015)
